Receptor: LOC542664
Organism: Zea mays

Ligands in cell-cell communication lists:
1. A0A317Y5S0: listed by PlantPhoneDB; from orthologs
2. A0A317Y6F6: listed by PlantPhoneDB; from orthologs
3. B4FM74: listed by PlantPhoneDB; from orthologs
4. B4FPR9: listed by PlantPhoneDB; from orthologs
5. B6TE04: listed by PlantPhoneDB; from orthologs
6. B6TWW2: listed by PlantPhoneDB; from orthologs
7. B8A2D7: listed by PlantPhoneDB; from orthologs